Gut microbiome atlas model msp_0880: Fatty acid biosynthesis
Organism: unclassified Muribaculaceae (metagenomic species pangenome msp_0880)
45 reactions.
The model file names no subsystems; reactions are grouped by the subsystem or pathway that their identifiers have in BiGG, VMH, KEGG or MetaCyc, so a group may be only a fragment of its pathway.

1. Acetyl-CoA:carbon-dioxide ligase (ADP-forming) (rxn00533), EC 6.4.1.2
   ATP + Acetyl-CoA + H2CO3 <-> ADP + Phosphate + H+ + Malonyl-CoA  (cytosol)

2. malonyl-ACP:[acyl-carrier-protein] transferase (rxn05465), EC 2.3.1.0, 2.3.1.39, 2.3.1.85, 2.3.1.86
   Malonyl-CoA + ACP <-> CoA + Malonyl-acyl-carrierprotein-  (cytosol)

3. Octanoyl-[acyl-carrier protein]:malonyl-[acyl-carrier-protein] (rxn05343), EC 2.3.1.41, 2.3.1.85, 2.3.1.86, 2.3.1.179, 2.3.1.180
   H+ + Octanoyl-ACP + Malonyl-acyl-carrierprotein- -> CO2 + 3-oxodecanoyl-acp + ACP  (cytosol)

4. (3R)-3-Hydroxydecanoyl-[acyl-carrier-protein]:NADP+ oxidoreductase (rxn05338), EC 1.1.1.100, 2.3.1.85, 2.3.1.86
   NADPH + H+ + 3-oxodecanoyl-acp -> NADP + (R)-3-Hydroxydecanoyl-[acyl-carrier protein]  (cytosol)

5. (3R)-3-Hydroxybutanoyl-[acyl-carrier-protein] hydro-lyase (rxn05333), EC 2.3.1.85, 2.3.1.86, 4.2.1.58, 4.2.1.60, 4.2.1.61
   (R)-3-Hydroxydecanoyl-[acyl-carrier protein] <-> H2O + (2E)-Decenoyl-[acp]  (cytosol)

6. Decanoyl-[acyl-carrier protein]:malonyl-CoA (rxn05327), EC 1.3.1.9, 2.3.1.86
   NADH + H+ + (2E)-Decenoyl-[acp] -> NAD + Decanoyl-ACP  (cytosol)

7. Decanoyl-[acyl-carrier protein]:malonyl-[acyl-carrier-protein] (rxn05348), EC 2.3.1.41, 2.3.1.85, 2.3.1.86, 2.3.1.179, 2.3.1.180
   H+ + Decanoyl-ACP + Malonyl-acyl-carrierprotein- -> CO2 + 3-oxododecanoyl-acp + ACP  (cytosol)

8. (3R)-3-Hydroxydodecanoyl-[acyl-carrier-protein]:NADP+ oxidoreductase (rxn05340), EC 1.1.1.100, 2.3.1.85, 2.3.1.86
   NADPH + H+ + 3-oxododecanoyl-acp -> NADP + D-3-Hydroxydodecanoyl-[acp]  (cytosol)

9. (3R)-3-Hydroxybutanoyl-[acyl-carrier-protein] hydro-lyase (rxn05331), EC 2.3.1.85, 2.3.1.86, 4.2.1.58, 4.2.1.60, 4.2.1.61
   D-3-Hydroxydodecanoyl-[acp] <-> H2O + (2E)-Dodecenoyl-[acp]  (cytosol)

10. Dodecanoyl-[acyl-carrier protein]:malonyl-CoA (rxn05324), EC 1.3.1.9, 2.3.1.86
   NADH + H+ + (2E)-Dodecenoyl-[acp] -> NAD + Dodecanoyl-ACP  (cytosol)

11. dodecanoyl-[acyl-carrier-protein]:malonyl-[acyl-carrier-protein] (rxn05345), EC 2.3.1.41, 2.3.1.85, 2.3.1.86, 2.3.1.179, 2.3.1.180
   H+ + Dodecanoyl-ACP + Malonyl-acyl-carrierprotein- -> CO2 + 3-oxotetradecanoyl-acp + ACP  (cytosol)

12. (3R)-3-Hydroxytetradecanoyl-[acyl-carrier-protein]:NADP+ (rxn05342), EC 1.1.1.100, 2.3.1.85, 2.3.1.86
   NADPH + H+ + 3-oxotetradecanoyl-acp -> NADP + HMA  (cytosol)

13. (3R)-3-Hydroxypalmitoyl-[acyl-carrier-protein] hydro-lyase (rxn05335), EC 2.3.1.85, 2.3.1.86, 4.2.1.61
   HMA <-> H2O + (2E)-Tetradecenoyl-[acp]  (cytosol)

14. Tetradecanoyl-[acyl-carrier protein]:malonyl-CoA (rxn05323), EC 1.3.1.9, 2.3.1.86
   NADH + H+ + (2E)-Tetradecenoyl-[acp] -> NAD + Myristoyl-ACP  (cytosol)

15. Tetradecanoyl-[acyl-carrier protein]:malonyl-[acyl-carrier-protein] (rxn05344), EC 2.3.1.41, 2.3.1.85, 2.3.1.86, 2.3.1.179, 2.3.1.180
   H+ + Myristoyl-ACP + Malonyl-acyl-carrierprotein- -> CO2 + 3-oxohexadecanoyl-acp + ACP  (cytosol)

16. (3R)-3-Hydroxypalmitoyl-[acyl-carrier-protein]:NADP+ oxidoreductase (rxn05336), EC 1.1.1.100, 2.3.1.85, 2.3.1.86
   NADPH + H+ + 3-oxohexadecanoyl-acp -> NADP + R-3-hydroxypalmitoyl-acyl-carrierprotein-  (cytosol)

17. (3R)-3-Hydroxypalmitoyl-[acyl-carrier-protein] hydro-lyase (rxn05332), EC 2.3.1.85, 2.3.1.86, 4.2.1.61
   R-3-hydroxypalmitoyl-acyl-carrierprotein- <-> H2O + (2E)-Hexadecenoyl-[acp]  (cytosol)

18. Hexadecanoyl-[acyl-carrier protein]:malonyl-CoA (rxn05328), EC 1.3.1.9, 2.3.1.86
   NADH + H+ + (2E)-Hexadecenoyl-[acp] -> NAD + hexadecanoyl-acp  (cytosol)

19. Hexadecanoyl-[acyl-carrier protein:malonyl-CoA (rxn05354), EC 1.3.1.10, 2.3.1.85
   NADPH + H+ + (2E)-Hexadecenoyl-[acp] -> NADP + hexadecanoyl-acp  (cytosol)

20. Tetradecanoyl-[acyl-carrier protein]:malonyl-CoA (rxn05351), EC 1.3.1.10, 2.3.1.85
   NADPH + H+ + (2E)-Tetradecenoyl-[acp] -> NADP + Myristoyl-ACP  (cytosol)

21. Dodecanoyl-[acyl-carrier-protein] hydrolase (rxn06556), EC 3.1.2.21, 3.1.2.14
   H2O + Dodecanoyl-ACP -> H+ + ddca + ACP  (cytosol)

22. Dodecanoyl-[acyl-carrier protein]: malonyl-CoA (rxn05355), EC 1.3.1.10, 2.3.1.85
   NADPH + H+ + (2E)-Dodecenoyl-[acp] -> NADP + Dodecanoyl-ACP  (cytosol)

23. fatty-acyl-ACP hydrolase (rxn08433), EC 3.1.2.14, 3.1.2.-
   H2O + Decanoyl-ACP -> H+ + Decanoate + ACP  (cytosol)

24. Decanoyl-[acyl-carrier protein]:malonyl-CoA (rxn05356), EC 1.3.1.10, 2.3.1.85
   NADPH + H+ + (2E)-Decenoyl-[acp] -> NADP + Decanoyl-ACP  (cytosol)

25. butyryl-[acyl-carrier protein]:malonyl-[acyl-carrier-protein] (rxn05346), EC 2.3.1.41, 2.3.1.85, 2.3.1.86, 2.3.1.179, 2.3.1.180
   H+ + Butyryl-ACP + Malonyl-acyl-carrierprotein- -> CO2 + 3-Oxohexanoyl-[acp] + ACP  (cytosol)

26. (3R)-3-Hydroxyhexanoyl-[acyl-carrier-protein]:NADP+ oxidoreductase (rxn05337), EC 1.1.1.100, 2.3.1.85, 2.3.1.86
   NADPH + H+ + 3-Oxohexanoyl-[acp] -> NADP + D-3-Hydroxyhexanoyl-[acp]  (cytosol)

27. (3R)-3-Hydroxybutanoyl-[acyl-carrier-protein] hydro-lyase (rxn05330), EC 2.3.1.85, 2.3.1.86, 4.2.1.58
   D-3-Hydroxyhexanoyl-[acp] <-> H2O + (2E)-Hexenoyl-[acp]  (cytosol)

28. Hexanoyl-[acyl-carrier protein]:malonyl-CoA (rxn05326), EC 1.3.1.9, 2.3.1.86
   NADH + H+ + (2E)-Hexenoyl-[acp] -> NAD + Hexanoyl-ACP  (cytosol)

29. hexanoyl-[acyl-carrier protein]:malonyl-[acyl-carrier-protein] (rxn05350), EC 2.3.1.41, 2.3.1.85, 2.3.1.86, 2.3.1.179, 2.3.1.180
   H+ + Hexanoyl-ACP + Malonyl-acyl-carrierprotein- -> CO2 + 3-oxooctanoyl-acp + ACP  (cytosol)

30. (3R)-3-Hydroxyoctanoyl-[acyl-carrier-protein]:NADP+ oxidoreductase (rxn05341), EC 1.1.1.100, 2.3.1.85, 2.3.1.86
   NADPH + H+ + 3-oxooctanoyl-acp -> NADP + (R)-3-Hydroxyoctanoyl-[acyl-carrier protein]  (cytosol)

31. (3R)-3-Hydroxybutanoyl-[acyl-carrier-protein] hydro-lyase (rxn05334), EC 2.3.1.85, 2.3.1.86, 4.2.1.58, 4.2.1.59, 4.2.1.61
   (R)-3-Hydroxyoctanoyl-[acyl-carrier protein] <-> H2O + (2E)-Octenoyl-[acp]  (cytosol)

32. Octanoyl-[acyl-carrier protein]:malonyl-CoA (rxn05325), EC 1.3.1.9, 2.3.1.86
   NADH + H+ + (2E)-Octenoyl-[acp] -> NAD + Octanoyl-ACP  (cytosol)

33. fatty-acyl-ACP hydrolase (rxn08438), EC 3.1.2.14, 3.1.2.-
   H2O + Octanoyl-ACP -> H+ + octanoate + ACP  (cytosol)

34. Octanoyl-[acyl-carrier protein]:malonyl-CoA (rxn05352), EC 1.3.1.10, 2.3.1.85
   NADPH + H+ + (2E)-Octenoyl-[acp] -> NADP + Octanoyl-ACP  (cytosol)

35. Hexanoyl-[acyl-carrier protein]:oxoacyl- and enoyl-reducing and (rxn05357), EC 1.3.1.10, 2.3.1.85
   NADPH + H+ + (2E)-Hexenoyl-[acp] -> NADP + Hexanoyl-ACP  (cytosol)

36. Acyl-[acyl-carrier-protein]:malonyl-[acyl-carrier-protein] (rxn05347), EC 2.3.1.41, 2.3.1.85, 2.3.1.86, 2.3.1.179, 2.3.1.180
   H+ + Malonyl-acyl-carrierprotein- + Acetyl-ACP -> CO2 + Acetoacetyl-ACP + ACP  (cytosol)

37. (3R)-3-Hydroxybutanoyl-[acyl-carrier protein]:NADP+ oxidoreductase (rxn05339), EC 1.1.1.100, 2.3.1.85, 2.3.1.86
   NADP + (R)-3-Hydroxybutanoyl-[acyl-carrier protein] <-> NADPH + H+ + Acetoacetyl-ACP  (cytosol)

38. Palmitate:CoA ligase (AMP-forming) (rxn00947), EC 6.2.1.3
   ATP + CoA + H+ + Palmitate -> PPi + AMP + Palmitoyl-CoA  (cytosol)

39. (3R)-3-Hydroxybutanoyl-[acyl-carrier-protein] hydro-lyase (rxn05329), EC 4.2.1.58
   (R)-3-Hydroxybutanoyl-[acyl-carrier protein] <-> H2O + But-2-enoyl-[acyl-carrier protein]  (cytosol)

40. Butyryl-[acyl-carrier protein]:malonyl-CoA (rxn05322), EC 1.3.1.9, 2.3.1.86
   NADH + H+ + But-2-enoyl-[acyl-carrier protein] -> NAD + Butyryl-ACP  (cytosol)

41. Butyryl-[acyl-carrier protein]:malonyl-CoA (rxn05353), EC 1.3.1.10
   NADPH + H+ + But-2-enoyl-[acyl-carrier protein] -> NADP + Butyryl-ACP  (cytosol)

42. Oleoyl-[acyl-carrier-protein] hydrolase (rxn06251), EC 3.1.2.14
   H2O + Octadecenoyl-ACP -> H+ + Oleate + ACP  (cytosol)

43. 3oxoacyl-acp reductase (c18:0) (rxn07577), EC 1.1.1.100
   NADPH + H+ + 3-Oxostearoyl-[acp] -> NADP + 3-Hydroxystearoyl-[acp]  (cytosol)

44. rxn07579, EC 1.3.1.-
   NADH + H+ + (2E)-Octadecenoyl-[acp] -> NAD + Stearoyl-[acyl-carrier protein]  (cytosol)

45. fatty-acyl-ACP hydrolase (rxn09456), EC 3.1.2.14
   H2O + Octadecanoyl-ACP -> H+ + ocdca + ACP  (cytosol)